MapMan bin: Protein homeostasis > ubiquitin-proteasome system > ubiquitin-fold protein deconjugation > RUB deconjugation > COP9 signalosome complex > component CSN7
Species: Solanum tuberosum
Database: MapMan bin assignment (PLAZA 5.0)
Identifier: 19.2.3.3.1.7
Parent bin: Protein homeostasis > ubiquitin-proteasome system > ubiquitin-fold protein deconjugation > RUB deconjugation > COP9 signalosome complex

Genes assigned to this bin (1):
- LOC102597632 (COP9 signalosome complex subunit 7)
